One subsystem of EMBL GEMs Pandoraea pnomenusa DSM 16536, a genome-scale metabolic model of Pandoraea pnomenusa DSM 16536: 5 reactions and 5 genes.
The model file names no subsystems; reactions are grouped by the subsystem or pathway that their identifiers have in BiGG, VMH, KEGG or MetaCyc, so a group may be only a fragment of its pathway.

reaction | equation | compartment | EC | gene rule | PMID
3-hydroxyacyl-CoA dehydratase (3-hydroxyisobutyryl-CoA) (mitochondria) | H2O + 2-Methylprop-2-enoyl-CoA -> (S)-3-Hydroxyisobutyryl-CoA | cytosol | 4.2.1.17 | - | -
2 Methylprop 2 enoyl CoA  2 Methylbut 2 enoyl CoA | H2O + Trans-2-Methylbut-2-enoyl-CoA <-> (S)-3-Hydroxy-2-methylbutyryl-CoA | cytosol | 4.2.1.17 | WP_023596905.1 or WP_081326928.1 | -
3 hydroxyacyl CoA dehydrogenase  2 Methylacetoacetyl CoA | NAD+ + (S)-3-Hydroxy-2-methylbutyryl-CoA <-> H+ + NADH + 2-Methyl-3-acetoacetyl-CoA | cytosol | 1.1.1.35 | WP_081326956.1 | -
2-Methylacetyl-CoA thiolase | CoA + 2-Methyl-3-acetoacetyl-CoA -> Acetyl-CoA + Propanoyl-CoA | cytosol | 2.3.1.9 | X636_RS13800 [WP_023595670_1] or WP_038619815.1 | -
2-oxoisovalerate dehydrogenase (acylating; 3-methyl-2-oxopentanoate) | (S)-3-Methyl-2-oxopentanoate + CoA + NAD+ -> CO2 + NADH + 2-Methylbutanoyl-CoA | cytosol | 1.2.1.25 | - | -

Subsystem: Valine, leucine and isoleucine degradation